Organism: Vaccinium macrocarpon
Source: MapMan bin assignment (PLAZA 5.0)

Genes assigned to this bin (1):
- vmacro04059

MapMan bin: Protein modification > phosphorylation > protein kinase (TLK)
Identifier: 18.4.20
Parent bin: Protein modification > phosphorylation
